N-acetylneuraminate degradation in Oceanobacillus zhaokaii

Class: Amino-sugar metabolism. Proteins placed by automatic annotation (unreviewed entries).

Sub-pathway: D-fructose 6-phosphate from N-acetylneuraminate
Step 3 of 5: N-acylglucosamine-6-phosphate 2-epimerase (EC 5.1.3.9). Genes: nanE (CUC15_17060, A0A345PKL0)
  an N-acyl-D-glucosamine 6-phosphate = an N-acyl-D-mannosamine 6-phosphate [RHEA:23932]
Step 5 of 5: glucosamine-6-phosphate deaminase (EC 3.5.99.6). Genes: nagB (CUC15_17050, A0A345PKK8)
  alpha-D-glucosamine 6-phosphate + H2O = beta-D-fructose 6-phosphate + NH4(+) [RHEA:12172]
